L-valine biosynthesis in Pichia membranifaciens

Class: Amino-acid biosynthesis. Proteins placed by automatic annotation (unreviewed entries).

Sub-pathway: L-valine from pyruvate
Step 1 of 4: acetolactate synthase (EC 2.2.1.6). Genes: PMKS-000570 (A0A1Q2YC52)
  2 pyruvate + H(+) = (2S)-2-acetolactate + CO2 [RHEA:25249]
Step 2 of 4: ketol-acid reductoisomerase (NADP(+)) (EC 1.1.1.86); ketol-acid reductoisomerase [NAD(P)(+)] (EC 1.1.1.383). Genes: PMKS-001289 (A0A1Q2YEA6)
  (2R)-2,3-dihydroxy-3-methylbutanoate + NADP(+) = (2S)-2-acetolactate + NADPH + H(+) [RHEA:22068]
  (2R,3R)-2,3-dihydroxy-3-methylpentanoate + NADP(+) = (S)-2-ethyl-2-hydroxy-3-oxobutanoate + NADPH + H(+) [RHEA:13493]
Step 3 of 4: dihydroxy-acid dehydratase (EC 4.2.1.9). Genes: PMKS-000266 (A0A1Q2YBA2)
  (2R)-2,3-dihydroxy-3-methylbutanoate = 3-methyl-2-oxobutanoate + H2O [RHEA:24809]
  (2R,3R)-2,3-dihydroxy-3-methylpentanoate = (S)-3-methyl-2-oxopentanoate + H2O [RHEA:27694]

Not placed at a step:
Other members. Genes: PMKS-003798 (A0A1Q2YL65)
